# Protein degradation > peptidase families > serine-type peptidase activities > subtilisin-type protease families > SBT6 > 1 protease

Organism: Chondrus crispus
Source: MapMan bin assignment (Mercator4 X4, Ensembl Plants 39)

Genes assigned to this bin (1):
- CHC_T00004250001 (hypothetical protein)

Identifier: 19.5.2.1.6
Parent bin: Protein degradation > peptidase families > serine-type peptidase activities > subtilisin-type protease families
